Pathway: Selenocompound metabolism - Enterococcus hirae
KEGG pathway ehr00450
Organism: Enterococcus hirae (Prokaryotes > Bacteria > Bacilli > Enterococcus)
Projected from a reference pathway through KEGG orthologs, so not all of it need apply to this organism.
Class: Metabolism > Metabolism of other amino acids

[Reactions]
L-Selenocysteine => L-Alanine + Hydrogen selenide. L-Selenocysteine + Reduced acceptor <=> Hydrogen selenide + L-Alanine + Acceptor (R03599, EC 4.4.1.16). Catalysed by cysteine desulfurase / selenocysteine lyase: EHR_01865.
Hydrogen selenide => Selenophosphoric acid. ATP + Hydrogen selenide + H2O <=> AMP + Selenophosphoric acid + Orthophosphate (R03595, EC 2.7.9.3). Catalysed by selenide, water dikinase: EHR_11675.
L-Seryl-tRNA(Sec) + Selenophosphoric acid => L-Selenocysteinyl-tRNA(Sec). L-Seryl-tRNA(Sec) + Selenophosphoric acid <=> L-Selenocysteinyl-tRNA(Sec) + Orthophosphate (R08219, EC 2.9.1.1). Catalysed by L-seryl-tRNA(Ser) seleniumtransferase: EHR_01545, EHR_11715.
L-Selenocystathionine => Selenohomocysteine. L-Selenocystathionine + H2O <=> Selenohomocysteine + Ammonia + Pyruvate (R04941, EC 4.4.1.13). Catalysed by cysteine-S-conjugate beta-lyase: EHR_03170; cysteine-S-conjugate beta-lyase: EHR_07625.
L-Selenomethionine => Selenomethionyl-tRNA(Met). ATP + L-Selenomethionine + tRNA(Met) <=> AMP + Diphosphate + Selenomethionyl-tRNA(Met) (R04773, EC 6.1.1.10). Catalysed by methionyl-tRNA synthetase: EHR_07280.
Selenite => Hydrogen selenide. Hydrogen selenide + 3 NADP+ + 3 H2O <=> Selenite + 3 NADPH + 5 H+ (R03596, EC 1.8.1.9). Catalysed by thioredoxin reductase (NADPH): EHR_08800.
Methylselenic acid => Methaneselenol. 2 NADPH + 2 H+ + Methylselenic acid <=> 2 NADP+ + 2 H2O + Methaneselenol (R09372, EC 1.8.1.9). Catalysed by thioredoxin reductase (NADPH): EHR_08800.
